# Protein export - Rana temporaria (common frog)
KEGG pathway rtem03060
Organism: Rana temporaria (common frog) (Eukaryotes > Animals > Amphibians > Anura)
Genes are placed on KEGG's reference pathway by orthology. The organism may not use every step.
Class: Genetic Information Processing > Folding, sorting and degradation

## Genes
- GET3 (120933365): ATPase GET3 [K01551; EC 7.3.2.7, 7.3.-.-]
- SRP14 (120920196): signal recognition particle subunit SRP14 [K03104]
- SRP19 (120931760): signal recognition particle subunit SRP19 [K03105]
- SRP54 (120920869): signal recognition particle 54 kDa protein [K03106; EC 3.6.5.4]
- SRP68 (120918426): signal recognition particle subunit SRP68 [K03107]
- SRP72 (120947070): signal recognition particle subunit SRP72 [K03108]
- SRP9 (120937856): signal recognition particle subunit SRP9 [K03109]
- OXA1L (120940904): YidC/Oxa1 family membrane protein insertase [K03217]
- SEC61G (120940363): protein transport protein Sec61 subunit gamma [K07342]
- SEC61B (120940467): protein transport protein Sec61 subunit beta [K09481]
- HSPA5 (120914259): endoplasmic reticulum chaperone BiP [K09490; EC 5.6.1.10]
- SEC63 (120937184): translocation protein SEC63 homolog [K09540]
- IMMP1L (120917203): mitochondrial inner membrane protease subunit 1 [K09647; EC 3.4.21.-]
- IMMP2L (120931898): mitochondrial inner membrane protease subunit 2 [K09648; EC 3.4.21.-]
- SEC61A1 (120945103): protein transport protein Sec61 subunit alpha [K10956]
- SRPRB (120936431): signal recognition particle receptor subunit beta [K12272]
- SEC62 (120936738): translocation protein SEC62 [K12275]
- SPCS1 (120945325): signal peptidase complex subunit 1 [K12946; EC 3.4.-.-]
- SPCS2 (120928821): signal peptidase complex subunit 2 [K12947; EC 3.4.-.-]
- SPCS3 (120921081): signal peptidase complex subunit 3 [K12948; EC 3.4.-.-]
- SEC11C (120927261): signal peptidase complex catalytic subunit SEC11C [K13280; EC 3.4.21.89]
- SEC11A (120931546): signal peptidase complex catalytic subunit SEC11A [K13280; EC 3.4.21.89]
- SRPRA (120915574): signal recognition particle receptor subunit alpha [K13431]
- SGTA (120912836): LOW QUALITY PROTEIN: small glutamine-rich tetratricopeptide repeat-containing protein alpha [K16365]
- 120927968: tail-anchored protein insertion receptor [K22384]
- GET4 (120943457): Golgi to ER traffic protein 4 [K23387]
- UBL4A (120914232): ubiquitin-like protein 4 [K23388]
- BAG6 (120913267): large proline-rich protein BAG6 [K23390]
- TMEM208 (120922001): SRP-independent targeting protein 2 [K27164]
